Organism: Alistipes indistinctus YIT 12060
Category: Metabolite Pathway / Metabolic
Propagated by homology from SMP0000814

Description
E. coli is able to utilize L-ascorbate (vitamin C) as the sole source of carbon under anaerobic and aerobic conditions. Ascorbic acid in the cytoplasm is processed through a spontaneous reaction with a hydrogen ion and hydrogen peroxide, producing water, dehydroascorbic acid and ascorbic acid. Dehydroascorbic acid reacts with water spontaneously producing an isomer, dehydroascorbate (bicyclic form). The compound then loses a hydrogen ion resulting in a 2,3-Diketo-L-gulonate which is then reduced through a NADH dependent 2,3 diketo-L-gulonate reductase, releasing a NAD and 3-Dehydro-L-gulonate. 3-Dehydro-L-gulonate is phosphorylated through an ATP mediated L-xylulose/3-keto-L-gulonate kinase resulting in an ADP, hydrogen ion and a 3-Keto-L-gulonate 6 phosphate. L-ascorbate can also be imported and converted to L-ascorbate-6-phosphate by the L-ascorbate PTS transporter. L-ascorbate-6-phosphate reacts with a probable L-ascorbate-6-phosphate lactonase ulaG, resulting in a 3-keto-L-gulonate 6-phosphate. The compound 3-keto-L-gulonate 6-phosphate can then be processed aerobically or anaerobically. Aerobic: 3-keto-L-gulonate 6-phosphate is decarboxylated by a 3-keto-L-gulonate-6-phosphate decarboxylase ulaD, releasing carbon dioxide and L-xylulose-5-phosphate, which is then changed into an isomer by L-ribulose-5-phosphate 3-epimerase ulaE, resulting in L-ribulose 5-phosphate. The product also changes into a different isomer through a L-ribulose-5-phosphate 4-epimerase ulaF resulting in Xylulose 5-phosphate, which is finally used as part of the pentose phosphate pathway. Anaerobic: 3-keto-L-gulonate 6-phosphate is decarboxylated by 3-keto-L-gulonate 6-phosphate decarboxylase sgbH, releasing carbon dioxide and L-xylulose-5-phosphate, which is changed into an isomer by predicted L-xylulose 5-phosphate 3-epimerase, resulting in L-ribulose 5-phosphate. The product again changes into a different isomer through a L-ribulose-5-phosphate 4-epimerase resulting in Xylulose 5-phosphate. Xylulose 5-phosphate then continues as part of the pentose phosphate pathway. Expression of the ula regulon is regulated by the L-ascorbate 6-phosphate-binding repressor UlaR and by cAMP-CRP. Under aerobic conditions, metabolism of L-ascorbate is hindered by the special reactivity and toxicity of this compound in the presence of oxygen.

Reactions among these elements
1. Hydrogen peroxide + Hydrogen Ion + 2 Ascorbic acid => Dehydroascorbic acid + Ascorbic acid + 2 Water
2. Dehydroascorbic acid => 2,3-Diketo-L-gulonate + Hydrogen Ion
3. Dehydroascorbic acid + Water => dehydroascorbate (bicyclic form)
4. dehydroascorbate (bicyclic form) => Hydrogen Ion + 2,3-Diketo-L-gulonate

Genes in the diagram
HMPREF9450_01250, HMPREF9450_00906, HMPREF9450_00919

Compounds and other labels in the diagram
2,3-Diketo-L-gulonate; 3-Dehydro-L-gulonate; 3-keto-L-gulonate 6-phosphate; Adenosine diphosphate; Adenosine triphosphate; Ascorbic acid; Carbon dioxide; dehydroascorbate (bicyclic form); Dehydroascorbic acid; Hydrogen Ion; Hydrogen peroxide; L-ascorbate 6-phosphate;  L-ribulose 5-phosphate; L-xylulose -5-phosphate; NAD; NADH; Phosphate; Protein; Water; Xylulose 5-phosphate

Pathway: Ascorbate Metabolism (SMP0385504, PW393923)